A KEGG organism pathway
Organism: Salinicoccus sp. HZC-1 (Prokaryotes > Bacteria > Bacilli > Salinicoccus)
Projected from a reference pathway through KEGG orthologs, so not all of it need apply to this organism.
Only part of this genome's gene assignments is listed here.

Reactions:
- L-Glutamate => L-Glutamyl 5-phosphate. ATP + L-Glutamate <=> ADP + L-Glutamyl 5-phosphate (R00239, EC 2.7.2.11). Catalysed by glutamate 5-kinase: proB (ACKRAT_11770).

The pathway described above: Carbapenem biosynthesis - Salinicoccus sp. HZC-1
KEGG pathway sahz00332
Class: Metabolism > Biosynthesis of other secondary metabolites

Carbapenems are broad-spectrum beta-lactam antibiotics, which are often considered as the antibiotics of last resort. A naturally occurring carbapenem, thienamycin, was first discovered in Streptomyces cattleya. This diagram shows how a simple carbapenem, carbapenem-3-carboxylate, is synthesized from malonyl-CoA and pyrroline-5-carboxylate. For structurally complex carbapenems, such as thienamycin, olivanic acid, epi-thienamycin and carbapenems of the OA-6129 group, uncertainty remains about the mechanism and timing for the inversion of the C-5 carbapenam bridgehead, the desaturation of the C-2/C-3 bond and the attachment of the C-2 and C-6 side chains.
